Chromatin organisation > post-translational histone modification > histone deacetylation > HD1 histone deacetylase family > class-I histone deacetylase activities > SNL-HDA19 histone deacetylase complex > associated component SAP30
Tarenaya hassleriana, MapMan bin assignment (PLAZA 5.0)

Identifier: 12.3.2.1.1.2.4
Parent bin: Chromatin organisation > post-translational histone modification > histone deacetylation > HD1 histone deacetylase family > class-I histone deacetylase activities > SNL-HDA19 histone deacetylase complex

Genes assigned to this bin (6):
- THA.LOC104806417
- THA.LOC104806440
- THA.LOC104813845
- THA.LOC104816111
- THA.LOC104817899
- THA.LOC104823590
